Nicotinate and nicotinamide metabolism in Saccharomyces eubayanus
Subsystem of ecModel_batch_improved (Yeast-Species-GEMs, ec_Saccharomyces_eubayanus_GEM), a genome-scale metabolic model of Saccharomyces eubayanus. It holds 41 reactions and 23 genes.

reaction | equation | compartment | EC | gene rule | PMID
5'-nucleotidase (CMP) | CMP + H2O -> cytidine + phosphate | cytoplasm | 3.1.3.- | A0A0L8RKF7_SACEU or A0A0L8RJH4_SACEU | -
5'-nucleotidase (UMP) | H2O + UMP -> phosphate + uridine | cytoplasm | 3.1.3.- | A0A0L8RKF7_SACEU or A0A0L8RJH4_SACEU | -
uridine hydrolase | H2O + uridine -> D-ribose + uracil | cytoplasm | 3.2.2.3 | A0A0L8RPK1_SACEU | -
NAD diphosphatase | H2O + NAD -> AMP + 2 H+ + NMN | peroxisome | 3.6.1.22 | A0A0L8RJC9_SACEU | -
NAD kinase | ATP + NAD -> ADP + H+ + NADP(+) | cytoplasm | 2.7.1.23, 2.7.1.86 | A0A0L8RGT0_SACEU or A0A0L8RKQ2_SACEU | -
succinate-semialdehyde dehydrogenase (NADP) (No1) | H2O + NADP(+) + succinic semialdehyde + 1.5783e-06 prot_A0A0L8RMS0 -> 2 H+ + NADPH + succinate | cytoplasm | - | A0A0L8RMS0_SACEU | -
NAD kinase | ATP + NAD -> ADP + H+ + NADP(+) | mitochondrion | 2.7.1.23, 2.7.1.86 | A0A0L8R9S8_SACEU or A0A0L8RGT0_SACEU or A0A0L8RKQ2_SACEU | -
NADH kinase | ATP + NADH -> ADP + H+ + NADPH | cytoplasm | 2.7.1.23, 2.7.1.86 | A0A0L8RGT0_SACEU or A0A0L8RKQ2_SACEU | -
NADH kinase mitochondrial | ATP + NADH -> ADP + H+ + NADPH | mitochondrion | 2.7.1.23, 2.7.1.86 | A0A0L8R9S8_SACEU or A0A0L8RGT0_SACEU or A0A0L8RKQ2_SACEU | -
ribosylnicotinamide kinase | ATP + nicotinamide ribose -> ADP + H+ + NMN | cytoplasm | 2.7.1.173, 2.7.1.22 | A0A0L8RC62_SACEU | -
nicotinamide-nucleotide adenylyltransferase (arm) | ATP + H+ + NMN -> pmet_r_0783 | cytoplasm | - | A0A0L8RFK3_SACEU or A0A0L8RJ24_SACEU | -
nicotinamide-nucleotide adenylyltransferase (No1) | pmet_r_0783 + 5.1536e-06 prot_A0A0L8RFK3 -> diphosphate + NAD | cytoplasm | - | A0A0L8RFK3_SACEU | -
nicotinamide-nucleotide adenylyltransferase (No2) | pmet_r_0783 + 5.1536e-06 prot_A0A0L8RJ24 -> diphosphate + NAD | cytoplasm | - | A0A0L8RJ24_SACEU | -
5'-nucleotidase (IMP) (No1) | H2O + IMP + 3.3347e-07 prot_A0A0L8RB73 -> inosine + phosphate | cytoplasm | - | A0A0L8RB73_SACEU | -
inosine phosphorylase (No1) | inosine + phosphate + 2.3343e-06 prot_A0A0L8REN9 -> alpha-D-ribose 1-phosphate(2-) + hypoxanthine | cytoplasm | - | A0A0L8REN9_SACEU | -
guanosine phosphorylase (reversible) (No1) | alpha-D-ribose 1-phosphate(2-) + guanine + 1.7581e-06 prot_A0A0L8REN9 -> guanosine + phosphate | cytoplasm | - | A0A0L8REN9_SACEU | -
guanosine phosphorylase (No1) | guanosine + phosphate + 4.7081e-06 prot_A0A0L8REN9 -> alpha-D-ribose 1-phosphate(2-) + guanine | cytoplasm | - | A0A0L8REN9_SACEU | -
inosine phosphorylase (reversible) (No1) | alpha-D-ribose 1-phosphate(2-) + hypoxanthine + 2.1872e-06 prot_A0A0L8REN9 -> inosine + phosphate | cytoplasm | - | A0A0L8REN9_SACEU | -
NAD nucleosidase nuclear (arm) | H2O + NAD -> pmet_r_0767 | nucleus | - | A0A0L8RAU2_SACEU or A0A0L8RAS1_SACEU or A0A0L8RLV5_SACEU or A0A0L8RII9_SACEU or A0A0L8RN98_SACEU | -
NAD nucleosidase nuclear (No1) | pmet_r_0767 [nucleus] + 2.0129e-05 prot_A0A0L8RAU2 [cytoplasm] -> ADP-ribose [nucleus] + H+ [nucleus] + nicotinamide [nucleus] | several | - | A0A0L8RAU2_SACEU | -
NAD nucleosidase nuclear (No2) | pmet_r_0767 [nucleus] + 2.0129e-05 prot_A0A0L8RAS1 [cytoplasm] -> ADP-ribose [nucleus] + H+ [nucleus] + nicotinamide [nucleus] | several | - | A0A0L8RAS1_SACEU | -
NAD nucleosidase nuclear (No3) | pmet_r_0767 [nucleus] + 2.0129e-05 prot_A0A0L8RLV5 [cytoplasm] -> ADP-ribose [nucleus] + H+ [nucleus] + nicotinamide [nucleus] | several | - | A0A0L8RLV5_SACEU | -
NAD nucleosidase nuclear (No4) | pmet_r_0767 [nucleus] + 2.0129e-05 prot_A0A0L8RII9 [cytoplasm] -> ADP-ribose [nucleus] + H+ [nucleus] + nicotinamide [nucleus] | several | - | A0A0L8RII9_SACEU | -
NAD nucleosidase nuclear (No5) | pmet_r_0767 [nucleus] + 2.0129e-05 prot_A0A0L8RN98 [cytoplasm] -> ADP-ribose [nucleus] + H+ [nucleus] + nicotinamide [nucleus] | several | - | A0A0L8RN98_SACEU | -
NAPRtase (No1) | H+ [mitochondrion] + nicotinate [mitochondrion] + PRPP [mitochondrion] + 0.0011111 prot_A0A0L8RB95 [cytoplasm] -> diphosphate [mitochondrion] + nicotinic acid D-ribonucleotide [mitochondrion] | several | - | A0A0L8RB95_SACEU | -
nicotinamide-nucleotide adenylyltransferase (arm) | ATP + H+ + NMN -> pmet_r_0784 | nucleus | - | A0A0L8RFK3_SACEU or A0A0L8RJ24_SACEU | -
nicotinamide-nucleotide adenylyltransferase (No1) | 5.1536e-06 prot_A0A0L8RFK3 [cytoplasm] + pmet_r_0784 [nucleus] -> diphosphate [nucleus] + NAD [nucleus] | several | - | A0A0L8RFK3_SACEU | -
nicotinamide-nucleotide adenylyltransferase (No2) | 5.1536e-06 prot_A0A0L8RJ24 [cytoplasm] + pmet_r_0784 [nucleus] -> diphosphate [nucleus] + NAD [nucleus] | several | - | A0A0L8RJ24_SACEU | -
nicotinate-nucleotide diphosphorylase (carboxylating) (No1) | 2 H+ + PRPP + quinolinate + 0.00030864 prot_A0A0L8RK99 -> carbon dioxide + diphosphate + nicotinic acid D-ribonucleotide | cytoplasm | - | A0A0L8RK99_SACEU | -
nicotinate-nucleotide adenylyltransferase (arm) | ATP + H+ + nicotinic acid D-ribonucleotide -> pmet_r_0785 | cytoplasm | - | A0A0L8RFK3_SACEU or A0A0L8RJ24_SACEU | -
nicotinate-nucleotide adenylyltransferase (No1) | 5.1536e-06 prot_A0A0L8RFK3 + pmet_r_0785 -> deamido-NAD(+) + diphosphate | cytoplasm | - | A0A0L8RFK3_SACEU | -
NAD synthase (No1) | ATP + deamido-NAD(+) + H2O + L-glutamine + 4.3403e-05 prot_A0A0L8RI77 -> AMP + diphosphate + H+ + L-glutamate + NAD | cytoplasm | - | A0A0L8RI77_SACEU | -
nicotinate-nucleotide adenylyltransferase (No2) | 5.1536e-06 prot_A0A0L8RJ24 + pmet_r_0785 -> deamido-NAD(+) + diphosphate | cytoplasm | - | A0A0L8RJ24_SACEU | -
nicotinate-nucleotide diphosphorylase (carboxylating) (No1) | 2 H+ [mitochondrion] + PRPP [mitochondrion] + quinolinate [mitochondrion] + 0.00030864 prot_A0A0L8RK99 [cytoplasm] -> carbon dioxide [mitochondrion] + diphosphate [mitochondrion] + nicotinic acid D-ribonucleotide [mitochondrion] | several | - | A0A0L8RK99_SACEU | -
purine-nucleoside phosphorylase (No1) | nicotinamide ribose + phosphate + 4.9603e-06 prot_A0A0L8REU9 + 4.9603e-06 prot_A0A0L8REN9 + 4.9603e-06 prot_A0A0L8RPK1 -> alpha-D-ribose 1-phosphate(2-) + H+ + nicotinamide | cytoplasm | - | A0A0L8RPK1_SACEU and A0A0L8REU9_SACEU and A0A0L8REN9_SACEU | -
nicotinamidase | H2O + nicotinamide -> ammonium + nicotinate | cytoplasm | 3.5.1.19 | A0A0L8RJX2_SACEU | -
NAPRtase (No1) | H+ + nicotinate + PRPP + 0.0011111 prot_A0A0L8RB95 -> diphosphate + nicotinic acid D-ribonucleotide | cytoplasm | - | A0A0L8RB95_SACEU | -
NAD synthase (No1) | ATP [nucleus] + deamido-NAD(+) [nucleus] + H2O [nucleus] + L-glutamine [nucleus] + 4.3403e-05 prot_A0A0L8RI77 [cytoplasm] -> AMP [nucleus] + diphosphate [nucleus] + H+ [nucleus] + L-glutamate [nucleus] + NAD [nucleus] | several | - | A0A0L8RI77_SACEU | -
NAD synthase (reversible) (No1) | AMP [nucleus] + diphosphate [nucleus] + H+ [nucleus] + L-glutamate [nucleus] + NAD [nucleus] + 4.3403e-05 prot_A0A0L8RI77 [cytoplasm] -> ATP [nucleus] + deamido-NAD(+) [nucleus] + H2O [nucleus] + L-glutamine [nucleus] | several | - | A0A0L8RI77_SACEU | -
guanosine phosphorylase (No1) | guanosine [mitochondrion] + phosphate [mitochondrion] + 4.7081e-06 prot_A0A0L8REN9 [cytoplasm] -> alpha-D-ribose 1-phosphate(2-) [mitochondrion] + guanine [mitochondrion] | several | - | A0A0L8REN9_SACEU | -
guanosine phosphorylase (reversible) (No1) | alpha-D-ribose 1-phosphate(2-) [mitochondrion] + guanine [mitochondrion] + 1.7581e-06 prot_A0A0L8REN9 [cytoplasm] -> guanosine [mitochondrion] + phosphate [mitochondrion] | several | - | A0A0L8REN9_SACEU | -

Genes: A0A0L8RKF7_SACEU, A0A0L8RJH4_SACEU, A0A0L8RJC9_SACEU, A0A0L8RGT0_SACEU, A0A0L8RKQ2_SACEU, A0A0L8R9S8_SACEU, A0A0L8RJX2_SACEU, A0A0L8RC62_SACEU, A0A0L8RPK1_SACEU, A0A0L8RB73_SACEU, A0A0L8RAU2_SACEU, A0A0L8RAS1_SACEU, A0A0L8RLV5_SACEU, A0A0L8RII9_SACEU, A0A0L8RN98_SACEU, A0A0L8RI77_SACEU, A0A0L8RB95_SACEU, A0A0L8RFK3_SACEU, A0A0L8RJ24_SACEU, A0A0L8RK99_SACEU, A0A0L8REU9_SACEU, A0A0L8REN9_SACEU, A0A0L8RMS0_SACEU